Protoheme biosynthesis in Caenibius tardaugens NBRC 16725

Class: Porphyrin-containing compound metabolism. Proteins placed by automatic annotation (unreviewed entries).

Sub-pathway: protoheme from protoporphyrin-IX
Step 1 of 1: protoporphyrin ferrochelatase (EC 4.98.1.1); coproporphyrin ferrochelatase (EC 4.99.1.9). Genes: hemH (NT2_12_00700, U2YBH0)
  heme b + 2 H(+) = protoporphyrin IX + Fe(2+) [RHEA:22584]
  Fe-coproporphyrin III + 2 H(+) = coproporphyrin III + Fe(2+) [RHEA:49572]
